# Lysine biosynthesis - Photorhabdus thracensis
KEGG pathway ptt00300
Organism: Photorhabdus thracensis (Prokaryotes > Bacteria > Enterobacteria > Photorhabdus)
Projected from a reference pathway through KEGG orthologs, so not all of it need apply to this organism.
Class: Metabolism > Amino acid metabolism

Lysine biosynthesis, succinyl-DAP pathway, aspartate => lysine (module M00016, complete in this genome)
(1) L-Aspartate => 4-Phospho-L-aspartate. ATP + L-Aspartate <=> ADP + 4-Phospho-L-aspartate (R00480, EC 2.7.2.4). Catalysed by aspartate kinase: VY86_05560; bifunctional aspartokinase / homoserine dehydrogenase 1: thrA (VY86_05365); bifunctional aspartokinase / homoserine dehydrogenase 2: metL (VY86_07130).
(2) 4-Phospho-L-aspartate => L-Aspartate 4-semialdehyde. L-Aspartate 4-semialdehyde + Orthophosphate + NADP+ <=> 4-Phospho-L-aspartate + NADPH + H+ (R02291, EC 1.2.1.11). Catalysed by aspartate-semialdehyde dehydrogenase: VY86_08035.
(3) L-Aspartate 4-semialdehyde => (2S,4S)-4-Hydroxy-2,3,4,5-tetrahydrodipicolinate. L-Aspartate 4-semialdehyde + Pyruvate <=> (2S,4S)-4-Hydroxy-2,3,4,5-tetrahydrodipicolinate + H2O (R10147, EC 4.3.3.7). Catalysed by 4-hydroxy-tetrahydrodipicolinate synthase: VY86_17560.
(4) (2S,4S)-4-Hydroxy-2,3,4,5-tetrahydrodipicolinate => 2,3,4,5-Tetrahydrodipicolinate. 2,3,4,5-Tetrahydrodipicolinate + NAD+ + H2O <=> (2S,4S)-4-Hydroxy-2,3,4,5-tetrahydrodipicolinate + NADH + H+ (R04198, EC 1.17.1.8). Catalysed by 4-hydroxy-tetrahydrodipicolinate reductase: VY86_04905. Alternatively: 2,3,4,5-Tetrahydrodipicolinate + NADP+ + H2O <=> (2S,4S)-4-Hydroxy-2,3,4,5-tetrahydrodipicolinate + NADPH + H+ (R04199, EC 1.17.1.8). Catalysed by 4-hydroxy-tetrahydrodipicolinate reductase: VY86_04905.
(5) 2,3,4,5-Tetrahydrodipicolinate => N-Succinyl-2-L-amino-6-oxoheptanedioate. Succinyl-CoA + 2,3,4,5-Tetrahydrodipicolinate + H2O <=> CoA + N-Succinyl-2-L-amino-6-oxoheptanedioate (R04365, EC 2.3.1.117). Catalysed by 2,3,4,5-tetrahydropyridine-2,6-dicarboxylate N-succinyltransferase: dapD (VY86_04445).
(6) N-Succinyl-2-L-amino-6-oxoheptanedioate <=> N-Succinyl-LL-2,6-diaminoheptanedioate. N-Succinyl-LL-2,6-diaminoheptanedioate + 2-Oxoglutarate <=> N-Succinyl-2-L-amino-6-oxoheptanedioate + L-Glutamate (R04475, EC 2.6.1.17). Catalysed by acetylornithine/N-succinyldiaminopimelate aminotransferase: argD (VY86_06125).
(7) N-Succinyl-LL-2,6-diaminoheptanedioate => LL-2,6-Diaminoheptanedioate. N-Succinyl-LL-2,6-diaminoheptanedioate + H2O <=> Succinate + LL-2,6-Diaminoheptanedioate (R02734, EC 3.5.1.18). Catalysed by succinyl-diaminopimelate desuccinylase: VY86_17915.
(8) LL-2,6-Diaminoheptanedioate <=> meso-2,6-Diaminoheptanedioate (R02735, EC 5.1.1.7). Catalysed by diaminopimelate epimerase: dapF (VY86_06475).
(9) meso-2,6-Diaminoheptanedioate => L-Lysine. meso-2,6-Diaminoheptanedioate <=> L-Lysine + CO2 (R00451, EC 4.1.1.20). Catalysed by diaminopimelate decarboxylase: VY86_11955.

Further reactions
  meso-2,6-Diaminoheptanedioate => UDP-N-acetylmuramoyl-L-alanyl-gamma-D-glutamyl-meso-2,6-diaminopimelate. ATP + UDP-N-acetylmuramoyl-L-alanyl-D-glutamate + meso-2,6-Diaminoheptanedioate <=> ADP + Orthophosphate + UDP-N-acetylmuramoyl-L-alanyl-gamma-D-glutamyl-meso-2,6-diaminopimelate (R02788, EC 6.3.2.13). Catalysed by UDP-N-acetylmuramoyl-L-alanyl-D-glutamate--2,6-diaminopimelate ligase: murE (VY86_14905).
  UDP-N-acetylmuramoyl-L-alanyl-gamma-D-glutamyl-meso-2,6-diaminopimelate => UDP-N-acetylmuramoyl-L-alanyl-D-glutamyl-6-carboxy-L-lysyl-D-alanyl-D-alanine. ATP + UDP-N-acetylmuramoyl-L-alanyl-gamma-D-glutamyl-meso-2,6-diaminopimelate + D-Alanyl-D-alanine <=> ADP + Orthophosphate + UDP-N-acetylmuramoyl-L-alanyl-D-glutamyl-6-carboxy-L-lysyl-D-alanyl-D-alanine (R04617, EC 6.3.2.10). Catalysed by UDP-N-acetylmuramoyl-tripeptide--D-alanyl-D-alanine ligase: murF (VY86_14910).
  L-Homoserine <=> L-Aspartate 4-semialdehyde. L-Homoserine + NAD+ <=> L-Aspartate 4-semialdehyde + NADH + H+ (R01773, EC 1.1.1.3). Catalysed by bifunctional aspartokinase / homoserine dehydrogenase 1: thrA; bifunctional aspartokinase / homoserine dehydrogenase 2: metL.
  L-Homoserine <=> L-Aspartate 4-semialdehyde. L-Homoserine + NADP+ <=> L-Aspartate 4-semialdehyde + NADPH + H+ (R01775, EC 1.1.1.3). Catalysed by bifunctional aspartokinase / homoserine dehydrogenase 1: thrA; bifunctional aspartokinase / homoserine dehydrogenase 2: metL.

Compounds on the reference map, across all species
Acetyl-CoA; 2-Oxoglutarate; L-Lysine; L-Aspartate; L-Homoserine; 2-Oxoadipate; L-Aspartate 4-semialdehyde; N6-(L-1,3-Dicarboxypropyl)-L-lysine; LL-2,6-Diaminoheptanedioate; meso-2,6-Diaminoheptanedioate; L-2-Aminoadipate; (R)-2-Hydroxybutane-1,2,4-tricarboxylate; 4-Phospho-L-aspartate; L-2-Amino-6-oxoheptanedioate; 2,3,4,5-Tetrahydrodipicolinate; (Z)-But-1-ene-1,2,4-tricarboxylate; L-2-Aminoadipate 6-semialdehyde; N6-Acetyl-LL-2,6-diaminoheptanedioate; N-Succinyl-LL-2,6-diaminoheptanedioate; N-Succinyl-2-L-amino-6-oxoheptanedioate; UDP-N-acetylmuramoyl-L-alanyl-gamma-D-glutamyl-meso-2,6-diaminopimelate; UDP-N-acetylmuramoyl-L-alanyl-D-glutamyl-6-carboxy-L-lysyl-D-alanyl-D-alanine; alpha-Aminoadipoyl-S-acyl enzyme; N-Acetyl-L-2-amino-6-oxopimelate; L-2-Aminoadipate adenylate; Homoisocitrate; L-Pyrrolysine; LysW-gamma-L-alpha-aminoadipate; LysW-gamma-L-alpha-aminoadipyl 6-phosphate; LysW-gamma-L-alpha-aminoadipate 6-semialdehyde; LysW-gamma-L-lysine; (2S,4S)-4-Hydroxy-2,3,4,5-tetrahydrodipicolinate; (2R,3R)-3-Methylornithine; (2R,3R)-3-Methylornithinyl-N6-lysine; (2R,3R)-3-Methylglutamyl-5-semialdehyde-N6-lysine

Modules complete in this genome
  Lysine biosynthesis, succinyl-DAP pathway, aspartate => lysine (M00016)

Related pathways
  Glycolysis / Gluconeogenesis; Citrate cycle (TCA cycle); Alanine, aspartate and glutamate metabolism; Glycine, serine and threonine metabolism; Lysine degradation; Peptidoglycan biosynthesis; Pyruvate metabolism
